UMP biosynthesis via salvage pathway in Plantibacter flavus

Class: Pyrimidine metabolism. Proteins placed by automatic annotation (unreviewed entries).

Sub-pathway: UMP from uracil
Step 1 of 1: uracil phosphoribosyltransferase (EC 2.4.2.9). Genes: upp (EDD42_3052, A0A1S7BCB5)
  UMP + diphosphate = 5-phospho-alpha-D-ribose 1-diphosphate + uracil [RHEA:13017]
